Organism: Malus domestica
Source: MapMan bin assignment (PLAZA 5.0)

Genes assigned to this bin (2):
- MD16G1191400
- MD13G1191300

MapMan bin: Photosynthesis > photophosphorylation > photosystem I > PS-I complex > component PsaD
Identifier: 1.1.4.2.4
Parent bin: Photosynthesis > photophosphorylation > photosystem I > PS-I complex
